Cellular respiration > tricarboxylic acid cycle > citrate synthase
Chenopodium quinoa, MapMan bin assignment (PLAZA 5.0)

Identifier: 2.3.1
Parent bin: Cellular respiration > tricarboxylic acid cycle

Genes assigned to this bin (4):
AUR62000179, AUR62016372, AUR62039829, LOC110698677
